N(7)-methylguanine-tRNA biosynthesis in Solilutibacter pythonis

Class: tRNA modification. Proteins placed by automatic annotation (unreviewed entries).

Member: tRNA (guanine(46)-N(7))-methyltransferase (EC 2.1.1.33). Genes: trmB (EBB59_08810, A0A3M2HYW1)
  guanosine(46) in tRNA + S-adenosyl-L-methionine = N(7)-methylguanosine(46) in tRNA + S-adenosyl-L-homocysteine [RHEA:42708]
